One subsystem of EMBL GEMs Fenollaria massiliensis 9401234, a genome-scale metabolic model of Fenollaria massiliensis 9401234: 4 reactions.
The model file names no subsystems; reactions are grouped by the subsystem or pathway that their identifiers have in BiGG, VMH, KEGG or MetaCyc, so a group may be only a fragment of its pathway.

- Dodecanoyl-ACP (n-C12:0ACP) + 3 H+ + Malonyl-[acyl-carrier protein] + 2 NADPH -> Acyl carrier protein + CO2 + H2O + Myristoyl-ACP (n-C14:0ACP) + 2 NADP+ in the cytosol. Fatty acid biosynthesis (n-C14:0), no gene assigned.
- 2 H+ + Malonyl-[acyl-carrier protein] + Myristoyl-ACP (n-C14:0ACP) + NADPH -> Acyl carrier protein + CO2 + H2O + Cis-hexadec-9-enoyl-[acyl-carrier protein] (n-C16:1) + NADP+ in the cytosol. Fatty acid biosynthesis (n-C16:1), no gene assigned.
- 3 H+ + Malonyl-[acyl-carrier protein] + 2 NADPH + Palmitoyl-ACP (n-C16:0ACP) -> Acyl carrier protein + CO2 + H2O + 2 NADP+ + Octadecanoyl-ACP (n-C18:0ACP) in the cytosol. Fatty acid biosynthesis (n-C18:0), no gene assigned.
- 2 H+ + Malonyl-[acyl-carrier protein] + NADPH + Palmitoyl-ACP (n-C16:0ACP) -> Acyl carrier protein + CO2 + H2O + NADP+ + Cis-octadec-11-enoyl-[acyl-carrier protein] (n-C18:1) in the cytosol. Fatty acid biosynthesis (n-C18:1), no gene assigned.

Subsystem: Fatty acid synthesis